Pathway: Arginine and proline metabolism - Spodoptera litura (tobacco cutworm)
KEGG pathway sliu00330
Organism: Spodoptera litura (tobacco cutworm) (Eukaryotes > Animals > Insects > Lepidoptera)
Projected from a reference pathway through KEGG orthologs, so not all of it need apply to this organism.
Class: Metabolism > Amino acid metabolism

## Proline metabolism (module M00972, complete in this genome)
1. L-Ornithine <=> L-Glutamate 5-semialdehyde. L-Ornithine + 2-Oxoglutarate <=> L-Glutamate 5-semialdehyde + L-Glutamate (R00667, EC 2.6.1.13). Catalysed by ornithine--oxo-acid transaminase: Oat (111352964).
2. L-Glutamate 5-semialdehyde <=> (S)-1-Pyrroline-5-carboxylate. L-Glutamate 5-semialdehyde <=> (S)-1-Pyrroline-5-carboxylate + H2O (R03314). Non-enzymatic.
3. (S)-1-Pyrroline-5-carboxylate <=> L-Proline. L-Proline + NAD+ <=> (S)-1-Pyrroline-5-carboxylate + NADH + H+ (R01248, EC 1.5.1.2). Catalysed by pyrroline-5-carboxylate reductase: P5cr (111362449), 111364473. Alternatively: L-Proline + NADP+ <=> (S)-1-Pyrroline-5-carboxylate + NADPH + H+ (R01251, EC 1.5.1.2). Catalysed by pyrroline-5-carboxylate reductase: P5cr, 111364473.
4. L-Proline => (S)-1-Pyrroline-5-carboxylate. L-Proline + Quinone <=> (S)-1-Pyrroline-5-carboxylate + Hydroquinone (R01253, EC 1.5.5.2). Catalysed by proline dehydrogenase: slgA (111360145).

## Proline biosynthesis, glutamate => proline (module M00015, complete in this genome)
1. L-Glutamate => L-Glutamyl 5-phosphate. ATP + L-Glutamate <=> ADP + L-Glutamyl 5-phosphate (R00239, EC 2.7.2.11). Catalysed by delta-1-pyrroline-5-carboxylate synthetase: P5CS (111357525).
2. L-Glutamyl 5-phosphate => L-Glutamate 5-semialdehyde. L-Glutamate 5-semialdehyde + Orthophosphate + NADP+ <=> L-Glutamyl 5-phosphate + NADPH + H+ (R03313, EC 1.2.1.41). Catalysed by delta-1-pyrroline-5-carboxylate synthetase: P5CS.
3. L-Glutamate 5-semialdehyde <=> (S)-1-Pyrroline-5-carboxylate. L-Glutamate 5-semialdehyde <=> (S)-1-Pyrroline-5-carboxylate + H2O (R03314). Non-enzymatic.
4. (S)-1-Pyrroline-5-carboxylate <=> L-Proline. Reaction R01251 (P5cr, 111364473), as in step 3 of module M00972.

## Polyamine biosynthesis, arginine => ornithine => putrescine (module M00134, complete in this genome)
1. L-Arginine => L-Ornithine. L-Arginine + H2O <=> L-Ornithine + Urea (R00551, EC 3.5.3.1). Catalysed by arginase: arg (111352190).
2. L-Ornithine => Putrescine. L-Ornithine <=> Putrescine + CO2 (R00670, EC 4.1.1.17). Catalysed by ornithine decarboxylase: 111350750.

## Polyamine biosynthesis, arginine => agmatine => putrescine => spermidine (module M00133, partly present)
1. L-Arginine => Agmatine. Reaction R00566. No gene is listed for this step.
2. Agmatine => Putrescine. Reaction R01157. No gene is listed for this step.
3. New starting compound: S-Adenosyl-L-methionine => S-Adenosylmethioninamine. S-Adenosyl-L-methionine + H+ <=> S-Adenosylmethioninamine + CO2 (R00178, EC 4.1.1.50). Catalysed by S-adenosylmethionine decarboxylase: SamDC (111354208).
4. S-Adenosylmethioninamine + Putrescine => Spermidine. S-Adenosylmethioninamine + Putrescine <=> 5'-Methylthioadenosine + Spermidine (R01920, EC 2.5.1.16). Catalysed by spermidine synthase: SpdS (111348317).

## GABA biosynthesis, eukaryotes, putrescine => GABA (module M00135, partly present)
1. Putrescine => N-Acetylputrescine. Reaction R01156. No gene is listed for this step.
2. N-Acetylputrescine => N4-Acetylaminobutanal. N-Acetylputrescine + H2O + Oxygen <=> N4-Acetylaminobutanal + Ammonia + Hydrogen peroxide (R04025, EC 1.4.3.4). Catalysed by monoamine oxidase: shps (111353367).
3. N4-Acetylaminobutanal => 4-Acetamidobutanoate. N4-Acetylaminobutanal + NAD+ + H2O <=> 4-Acetamidobutanoate + NADH + H+ (R05050, EC 1.2.1.3). Catalysed by aldehyde dehydrogenase (NAD+): 111348281, 111348354, Aldh (111355129); aldehyde dehydrogenase family 7 member A1: Aldh7A1 (111351708).
4. 4-Acetamidobutanoate => 4-Aminobutanoate. Reaction R01987. No gene is listed for this step.

## Further reactions
L-Glutamate 5-semialdehyde => L-Glutamate. L-Glutamate 5-semialdehyde + NADP+ + H2O <=> L-Glutamate + NADPH + H+ (R13148, EC 1.2.1.88). Catalysed by 1-pyrroline-5-carboxylate dehydrogenase: P5CDh1 (111362281), 111362283.
L-Arginine => L-Arginine phosphate. ATP + L-Arginine <=> ADP + L-Arginine phosphate (R00554, EC 2.7.3.3). Catalysed by arginine kinase: AK (111362331).
L-Arginine => N(omega)-Hydroxyarginine. L-Arginine + Oxygen + NADPH + H+ <=> N(omega)-Hydroxyarginine + NADP+ + H2O (R00558, EC 1.14.13.39). Catalysed by nitric-oxide synthase, brain: Nos (111351570), 111351952.
N(omega)-Hydroxyarginine => Nitric oxide. NADPH + 2 N(omega)-Hydroxyarginine + 2 Oxygen + H+ <=> NADP+ + 2 Nitric oxide + 2 L-Citrulline + 2 H2O (R00111, EC 1.14.13.39). Catalysed by nitric-oxide synthase, brain: Nos, 111351952.
4-Aminobutanoate => Homocarnosine. Homocarnosine + H2O <=> 4-Aminobutanoate + L-Histidine (R01992, EC 3.4.13.18). Catalysed by cytosolic nonspecific dipeptidase: Cndp2 (111353944).
4-Aminobutyraldehyde => 4-Aminobutanoate. 4-Aminobutyraldehyde + NADP+ + H2O <=> 4-Aminobutanoate + NADPH + H+ (R01986, EC 1.2.1.3). Catalysed by aldehyde dehydrogenase (NAD+): 111348281, 111348354, Aldh; aldehyde dehydrogenase family 7 member A1: Aldh7A1.
4-Aminobutyraldehyde => 4-Aminobutanoate. 4-Aminobutyraldehyde + NAD+ + H2O <=> 4-Aminobutanoate + NADH + H+ (R02549, EC 1.2.1.3). Catalysed by aldehyde dehydrogenase (NAD+): 111348281, 111348354, Aldh; aldehyde dehydrogenase family 7 member A1: Aldh7A1.
S-Adenosylmethioninamine + Spermidine => Spermine. S-Adenosylmethioninamine + Spermidine <=> 5'-Methylthioadenosine + Spermine (R02869, EC 2.5.1.22). Catalysed by spermine synthase: 111349681.
Spermine => Spermidine. Spermine + Oxygen + H2O <=> Spermidine + 3-Aminopropanal + Hydrogen peroxide (R09076, EC 1.5.3.16). Catalysed by spermine oxidase: 111352356, 111357682.
L-Glutamate 5-semialdehyde => L-Glutamate. L-Glutamate 5-semialdehyde + NAD+ + H2O <=> L-Glutamate + NADH + H+ (R00245, EC 1.2.1.88). Catalysed by 1-pyrroline-5-carboxylate dehydrogenase: P5CDh1, 111362283.
(S)-1-Pyrroline-5-carboxylate => L-Glutamate. (S)-1-Pyrroline-5-carboxylate + NAD+ + 2 H2O <=> L-Glutamate + NADH + H+ (R00707, EC 1.2.1.88). Catalysed by 1-pyrroline-5-carboxylate dehydrogenase: P5CDh1, 111362283.
L-Proline => Hydroxyproline. L-Proline + 2-Oxoglutarate + Oxygen <=> Hydroxyproline + Succinate + CO2 (R01252, EC 1.14.11.2). Catalysed by prolyl 4-hydroxylase: PH4alphaEFB (111348330).
L-1-Pyrroline-3-hydroxy-5-carboxylate => Hydroxyproline. Hydroxyproline + NAD+ <=> L-1-Pyrroline-3-hydroxy-5-carboxylate + NADH + H+ (R03291, EC 1.5.1.2). Catalysed by pyrroline-5-carboxylate reductase: P5cr, 111364473.
L-1-Pyrroline-3-hydroxy-5-carboxylate => Hydroxyproline. Hydroxyproline + NADP+ <=> L-1-Pyrroline-3-hydroxy-5-carboxylate + NADPH + H+ (R03293, EC 1.5.1.2). Catalysed by pyrroline-5-carboxylate reductase: P5cr, 111364473.
L-4-Hydroxyglutamate semialdehyde => L-erythro-4-Hydroxyglutamate. L-erythro-4-Hydroxyglutamate + NADH + H+ <=> L-4-Hydroxyglutamate semialdehyde + NAD+ + H2O (R05051, EC 1.2.1.88). Catalysed by 1-pyrroline-5-carboxylate dehydrogenase: P5CDh1, 111362283.
L-erythro-4-Hydroxyglutamate => (4R)-4-Hydroxy-2-oxoglutarate. L-erythro-4-Hydroxyglutamate + 2-Oxoglutarate <=> (4R)-4-Hydroxy-2-oxoglutarate + L-Glutamate (R05052, EC 2.6.1.1). Catalysed by aspartate aminotransferase, cytoplasmic: Got1 (111357748); aspartate aminotransferase, mitochondrial: Got2 (111352676).
L-1-Pyrroline-3-hydroxy-5-carboxylate => L-erythro-4-Hydroxyglutamate. L-1-Pyrroline-3-hydroxy-5-carboxylate + NAD+ + 2 H2O <=> L-erythro-4-Hydroxyglutamate + NADH + H+ (R04444, EC 1.2.1.88). Catalysed by 1-pyrroline-5-carboxylate dehydrogenase: P5CDh1, 111362283.
L-1-Pyrroline-3-hydroxy-5-carboxylate => L-erythro-4-Hydroxyglutamate. L-1-Pyrroline-3-hydroxy-5-carboxylate + NADP+ + 2 H2O <=> L-erythro-4-Hydroxyglutamate + NADPH + H+ (R04445, EC 1.2.1.88). Catalysed by 1-pyrroline-5-carboxylate dehydrogenase: P5CDh1, 111362283.
D-Proline => 1-Pyrroline-2-carboxylate. D-Proline + Oxygen <=> 1-Pyrroline-2-carboxylate + Hydrogen peroxide (R02894, EC 1.4.3.3). Catalysed by D-amino-acid oxidase: Daao2 (111355231).
Peptide => L-Proline. Peptide + H2O <=> L-Proline + Peptide (R00135, EC 3.4.11.5). Catalysed by cytosol aminopeptidase: 111357721, S-Lap (111360752).

## Modules complete in this genome
Polyamine biosynthesis, arginine => ornithine => putrescine (M00134)
Proline biosynthesis, glutamate => proline (M00015)
Proline degradation, proline => glutamate (M00970)
Proline metabolism (M00972)
